# RAD54L2
Organism: Homo sapiens

Predicted complexes listed under this subunit:
ILDR2, SLITRK6, RAD54L2, PCDHGC4 [hu.MAP3]